Pathway: Aminobenzoate degradation - Nesoenas mayeri (pink pigeon)
KEGG pathway nmay00627
Organism: Nesoenas mayeri (pink pigeon)
Genes are placed on KEGG's reference pathway by orthology. The organism may not use every step.
Only part of this genome's gene assignments is listed here.
Class: Metabolism > Xenobiotics biodegradation and metabolism

## Reactions
  Benzoyl phosphate => Benzoate. Benzoyl phosphate + H2O <=> Benzoate + Orthophosphate (R01421, EC 3.6.1.7). Catalysed by acylphosphatase: ACYP2 (308039600), ACYP1 (308040772).
  Crotonoyl-CoA => (S)-3-Hydroxybutanoyl-CoA. (S)-3-Hydroxybutanoyl-CoA <=> Crotonoyl-CoA + H2O (R03026, EC 4.2.1.17). Catalysed by enoyl-CoA hydratase: ECHS1 (308042450); enoyl-CoA hydratase / 3-hydroxyacyl-CoA dehydrogenase / 3,2-trans-enoyl-CoA isomerase: EHHADH (308043667); enoyl-CoA hydratase / long-chain 3-hydroxyacyl-CoA dehydrogenase: HADHA (308038500).
